Organism: Solanum tuberosum
Source: MapMan bin assignment (PLAZA 5.0)

Genes assigned to this bin (1):
- LOC102592345 (serine--glyoxylate aminotransferase)

MapMan bin: Amino acid metabolism > biosynthesis > aspartate family > asparagine > asparagine aminotransaminase
Identifier: 4.1.2.1.3
Parent bin: Amino acid metabolism > biosynthesis > aspartate family > asparagine
